Pyridoxine 5'-phosphate biosynthesis in Oryzias javanicus

Class: Cofactor biosynthesis. Proteins placed by automatic annotation (unreviewed entries).

Sub-pathway: pyridoxine 5'-phosphate from D-erythrose 4-phosphate
Step 3 of 5: phosphoserine transaminase (EC 2.6.1.52). Genes: OJAV_G00087140 (A0A437CZI4)
  O-phospho-L-serine + 2-oxoglutarate = 3-phosphooxypyruvate + L-glutamate [RHEA:14329]
Step 3 of 5: phosphoserine transaminase (EC 2.6.1.52). Genes: OJAV_G00087150 (A0A3S2Q2C3)
  O-phospho-L-serine + 2-oxoglutarate = 3-phosphooxypyruvate + L-glutamate [RHEA:14329]
  4-(phosphooxy)-L-threonine + 2-oxoglutarate = (R)-3-hydroxy-2-oxo-4-phosphooxybutanoate + L-glutamate [RHEA:16573]
